A KEGG organism pathway
Organism: Mycobacterium saskatchewanense (Prokaryotes > Bacteria > Actinomycetota > Mycobacterium)
Projected from a reference pathway through KEGG orthologs, so not all of it need apply to this organism.

Reactions:
* Succinate + Quinone => Fumarate + Hydroquinone. Quinone + Succinate <=> Hydroquinone + Fumarate (R02164, EC 1.3.5.1). Catalysed by succinate dehydrogenase flavoprotein subunit: sdhA (MSAS_47170), MSAS_38390; succinate dehydrogenase iron-sulfur subunit: sdhB (MSAS_47160), MSAS_38380; succinate dehydrogenase cytochrome b subunit: sdhC (MSAS_47190); succinate dehydrogenase membrane anchor subunit: sdhD (MSAS_47180).
* Ubiquinone + NADH + H+ => Ubiquinol + NAD+. Ubiquinone + NADH + H+ + 4 H+ <=> Ubiquinol + NAD+ + 4 H+ (R11945, EC 7.1.1.2). Catalysed by NADH-quinone oxidoreductase subunit A: nuoA (MSAS_50680); NADH-quinone oxidoreductase subunit B: nuoB (MSAS_50670); NADH-quinone oxidoreductase subunit C: nuoC (MSAS_50660); NADH-quinone oxidoreductase subunit D: nuoD (MSAS_50650); NADH-quinone oxidoreductase subunit E: nuoE (MSAS_50640); NADH-quinone oxidoreductase subunit F: nuoF (MSAS_50630); NADH-quinone oxidoreductase subunit G: nuoG (MSAS_50620); NADH-quinone oxidoreductase subunit H: nuoH (MSAS_50610); NADH-quinone oxidoreductase subunit I: nuoI (MSAS_50600); NADH-quinone oxidoreductase subunit J: nuoJ (MSAS_50590); NADH-quinone oxidoreductase subunit K: nuoK (MSAS_50580); NADH-quinone oxidoreductase subunit L: nuoL_2 (MSAS_50570), nuoL_1 (MSAS_22690); NADH-quinone oxidoreductase subunit M: nuoM_2 (MSAS_50560), nuoM_1 (MSAS_22680); NADH-quinone oxidoreductase subunit N: nuoN (MSAS_50550).

Other genes on the map:
* MSAS_50040: dehydrogenase [K03885; EC 1.6.5.9]
* ndh (MSAS_07240): NADH dehydrogenase [K03885; EC 1.6.5.9]
* MSAS_23480: dehydrogenase [K03885; EC 1.6.5.9]
* ndhA (MSAS_40360): NADH dehydrogenase NdhA [K03885; EC 1.6.5.9]
* qcrA (MSAS_11440): cytochrome bc1 complex Rieske iron-sulfur subunit [K03890; EC 7.1.1.8]
* qcrB (MSAS_11450): cytochrome bc1 complex cytochrome b subunit [K03891; EC 7.1.1.8]
* qcrC (MSAS_11430): cytochrome bc1 complex cytochrome c subunit [K03889; EC 7.1.1.8]
* ctaB (MSAS_02200): protoheme IX farnesyltransferase [K02257; EC 2.5.1.141]
* ctaF (MSAS_11480): putative cytochrome c oxidase polypeptide 4 [K27109; EC 7.1.1.9]
* ctaE_1 (MSAS_11410): putative cytochrome c oxidase subunit 3 [K02276; EC 7.1.1.9]
* ctaD_2 (MSAS_52620): putative cytochrome c oxidase subunit 1 [K02274; EC 7.1.1.9]
* ctaD_1 (MSAS_35160): putative cytochrome c oxidase subunit 1 [K02274; EC 7.1.1.9]
* ctaC (MSAS_11490): putative cytochrome c oxidase subunit 2 [K02275; EC 7.1.1.9]
* MSAS_02240: heme A synthase [K02259; EC 1.17.99.9]
* cydA (MSAS_04020): cytochrome ubiquinol oxidase subunit I [K00425; EC 7.1.1.7]
* MSAS_05540: cytochrome ubiquinol oxidase subunit I [K00425; EC 7.1.1.7]
* cydB (MSAS_04010): cytochrome c oxidase assembly protein [K00426; EC 7.1.1.7]
* MSAS_05550: cytochrome D ubiquinol oxidase subunit II [K00426; EC 7.1.1.7]
* atpA (MSAS_19510): ATP synthase subunit alpha [K02111; EC 7.1.2.2, 7.2.2.1]
* atpD (MSAS_19490): ATP synthase subunit beta [K02112; EC 7.1.2.2, 7.2.2.1]
* atpG (MSAS_19500): ATP synthase gamma chain [K02115]
* atpFH (MSAS_19520): ATP synthase subunit b-delta [K02109, K02113]
* atpC (MSAS_19480): ATP synthase epsilon chain [K02114]
* atpB (MSAS_19550): ATP synthase subunit a [K02108]
* atpF (MSAS_19530): ATP synthase subunit b [K02109]
* atpE (MSAS_19540): ATP synthase subunit c [K02110]
* ppa (MSAS_29920): inorganic pyrophosphatase [K01507; EC 3.6.1.1]
* ppk (MSAS_53360): polyphosphate kinase [K00937; EC 2.7.4.1]
* ppk2 (MSAS_48680): polyphosphate kinase [K22468; EC 2.7.4.34]
* MSAS_52100: hypothetical protein [K22468; EC 2.7.4.34]

Name of this pathway: Oxidative phosphorylation - Mycobacterium saskatchewanense
KEGG pathway msak00190
Class: Metabolism > Energy metabolism

Modules complete in this genome:
* NADH:quinone oxidoreductase, prokaryotes (M00144)
* Succinate dehydrogenase, prokaryotes (M00149)
* Cytochrome bc1 complex respiratory unit (M00151)
* Cytochrome c oxidase, prokaryotes (M00155)
* F-type ATPase, prokaryotes and chloroplasts (M00157)
